Organism: Centipeda flueggei ATCC 43531. Proteins placed by automatic annotation (unreviewed entries).

Sub-pathway: L-isoleucine from 2-oxobutanoate
Step 1 of 4: acetolactate synthase (EC 2.2.1.6). Genes: ilvN (HMPREF0908_1301, C4V457), ilvB (HMPREF0908_1302, C4V458), ilvN (HMPREF0908_1449, C4V4K5), ilvB (HMPREF0908_1999, C4V699)
  2 pyruvate + H(+) = (2S)-2-acetolactate + CO2 [RHEA:25249]
Step 2 of 4: ketol-acid reductoisomerase (NADP(+)) (EC 1.1.1.86); ketol-acid reductoisomerase [NAD(P)(+)] (EC 1.1.1.383). Genes: ilvC (HMPREF0908_1448, C4V4K4)
  (2R)-2,3-dihydroxy-3-methylbutanoate + NADP(+) = (2S)-2-acetolactate + NADPH + H(+) [RHEA:22068]
  (2R,3R)-2,3-dihydroxy-3-methylpentanoate + NADP(+) = (S)-2-ethyl-2-hydroxy-3-oxobutanoate + NADPH + H(+) [RHEA:13493]
Step 3 of 4: dihydroxy-acid dehydratase (EC 4.2.1.9). Genes: ilvD (HMPREF0908_0713, C4V2G9)
  (2R)-2,3-dihydroxy-3-methylbutanoate = 3-methyl-2-oxobutanoate + H2O [RHEA:24809]
  (2R,3R)-2,3-dihydroxy-3-methylpentanoate = (S)-3-methyl-2-oxopentanoate + H2O [RHEA:27694]
Step 4 of 4: branched-chain-amino-acid transaminase (EC 2.6.1.42). Genes: ilvE (HMPREF0908_1367, C4V4C3)
  L-leucine + 2-oxoglutarate = 4-methyl-2-oxopentanoate + L-glutamate [RHEA:18321]
  L-valine + 2-oxoglutarate = 3-methyl-2-oxobutanoate + L-glutamate [RHEA:24813]
  L-isoleucine + 2-oxoglutarate = (S)-3-methyl-2-oxopentanoate + L-glutamate [RHEA:24801]

Pathway: L-isoleucine biosynthesis (amino-acid biosynthesis) in Centipeda flueggei ATCC 43531.
